L-leucine degradation in Cutaneotrichosporon oleaginosum

Class: Amino-acid degradation. Proteins placed by automatic annotation (unreviewed entries).

Sub-pathway: (S)-3-hydroxy-3-methylglutaryl-CoA from 3-isovaleryl-CoA
Step 2 of 3: methylcrotonoyl-CoA carboxylase (EC 6.4.1.4). Genes: CC85DRAFT_282105 (A0A0J0XY48)
  3-methylbut-2-enoyl-CoA + hydrogencarbonate + ATP = 3-methyl-(2E)-glutaconyl-CoA + ADP + phosphate + H(+) [RHEA:13589]
